A KEGG organism pathway
Organism: Alicyclobacillus dauci (Prokaryotes > Bacteria > Bacilli > Alicyclobacillus)
Derived from the reference map by orthology, which does not show that the pathway is active here.

[Reaction sequence 1]
(1) GTP => 2,5-Diamino-6-(5-phospho-D-ribosylamino)pyrimidin-4(3H)-one. GTP + 4 H2O <=> Formate + 2,5-Diamino-6-(5-phospho-D-ribosylamino)pyrimidin-4(3H)-one + 2 Orthophosphate (R00425, EC 3.5.4.25). Catalysed by 3,4-dihydroxy 2-butanone 4-phosphate synthase / GTP cyclohydrolase II: NZD86_05100.
(2) 2,5-Diamino-6-(5-phospho-D-ribosylamino)pyrimidin-4(3H)-one => 5-Amino-6-(5'-phosphoribosylamino)uracil. 2,5-Diamino-6-(5-phospho-D-ribosylamino)pyrimidin-4(3H)-one + H2O <=> 5-Amino-6-(5'-phosphoribosylamino)uracil + Ammonia (R03459, EC 3.5.4.26). Catalysed by diaminohydroxyphosphoribosylaminopyrimidine deaminase / 5-amino-6-(5-phosphoribosylamino)uracil reductase: ribD (NZD86_05090).
(3) 5-Amino-6-(5'-phosphoribosylamino)uracil => 5-Amino-6-(5'-phospho-D-ribitylamino)uracil. 5-Amino-6-(5'-phospho-D-ribitylamino)uracil + NADP+ <=> 5-Amino-6-(5'-phosphoribosylamino)uracil + NADPH + H+ (R03458, EC 1.1.1.193). Catalysed by diaminohydroxyphosphoribosylaminopyrimidine deaminase / 5-amino-6-(5-phosphoribosylamino)uracil reductase: ribD.
(4) 5-Amino-6-(5'-phospho-D-ribitylamino)uracil => 5-Amino-6-(1-D-ribitylamino)uracil. 5-Amino-6-(5'-phospho-D-ribitylamino)uracil + H2O <=> 5-Amino-6-(1-D-ribitylamino)uracil + Orthophosphate (R07280, EC 3.1.3.104). Catalysed by 5-amino-6-(5-phospho-D-ribitylamino)uracil phosphatase: NZD86_15285.
(5) New starting compound: D-Ribulose 5-phosphate => L-3,4-Dihydroxybutan-2-one 4-phosphate. D-Ribulose 5-phosphate <=> L-3,4-Dihydroxybutan-2-one 4-phosphate + Formate (R07281, EC 4.1.99.12). Catalysed by 3,4-dihydroxy 2-butanone 4-phosphate synthase / GTP cyclohydrolase II: NZD86_05100.
(6) 5-Amino-6-(1-D-ribitylamino)uracil + L-3,4-Dihydroxybutan-2-one 4-phosphate => 6,7-Dimethyl-8-(D-ribityl)lumazine. 5-Amino-6-(1-D-ribitylamino)uracil + L-3,4-Dihydroxybutan-2-one 4-phosphate <=> 6,7-Dimethyl-8-(D-ribityl)lumazine + 2 H2O + Orthophosphate (R04457, EC 2.5.1.78). Catalysed by 6,7-dimethyl-8-ribityllumazine synthase: ribE (NZD86_05105).
(7) 6,7-Dimethyl-8-(D-ribityl)lumazine => Riboflavin. 2 6,7-Dimethyl-8-(D-ribityl)lumazine <=> Riboflavin + 5-Amino-6-(1-D-ribitylamino)uracil (R00066, EC 2.5.1.9). Catalysed by riboflavin synthase: NZD86_05095.
(8) Riboflavin => FMN. ATP + Riboflavin <=> ADP + FMN (R00549, EC 2.7.1.26). Catalysed by riboflavin kinase / FMN adenylyltransferase: NZD86_07500, NZD86_13755.
(9) FMN => FAD. ATP + FMN <=> Diphosphate + FAD (R00161, EC 2.7.7.2). Catalysed by riboflavin kinase / FMN adenylyltransferase: NZD86_07500, NZD86_13755.

[Further reactions]
- Reduced FMN => Dimethylbenzimidazole. Reduced FMN + Oxygen <=> Dimethylbenzimidazole + D-Erythrose 4-phosphate + H2O (R09083, EC 1.13.11.79). Catalysed by 5,6-dimethylbenzimidazole synthase: bluB (NZD86_09630).
- Dimethylallyl phosphate + Reduced FMN => Prenylated FMNH2. Dimethylallyl phosphate + Reduced FMN <=> Prenylated FMNH2 + Orthophosphate (R11225, EC 2.5.1.129). Catalysed by flavin prenyltransferase: NZD86_00420, NZD86_05805, NZD86_15415.
- FMN => Reduced FMN. Reduced FMN + NADP+ <=> FMN + NADPH + H+ (R05706, EC 1.5.1.38). Catalysed by FMN reductase: NZD86_07525.
- Dimethylallyl diphosphate => Dimethylallyl phosphate. Dimethylallyl diphosphate + H2O <=> Dimethylallyl phosphate + Orthophosphate (R12896, EC 3.6.1.-). Catalysed by ADP-ribose diphosphatase: NZD86_11515.
- Prenol => Dimethylallyl phosphate. Prenol + ATP <=> Dimethylallyl phosphate + ADP (R12897, EC 2.7.1.-). Catalysed by hydroxyethylthiazole kinase: thiM (NZD86_18155).

[Compounds on the reference map, across all species]
FAD; GTP; FMN; D-Ribulose 5-phosphate; Dimethylallyl diphosphate; Riboflavin; Ribitol; Reduced riboflavin; 5-Amino-6-(5'-phosphoribosylamino)uracil; 2,5-Diamino-6-(5-phospho-D-ribosylamino)pyrimidin-4(3H)-one; FADH2; Prenol; Lumichrome; Reduced FMN; Dimethylbenzimidazole; 6,7-Dimethyl-8-(D-ribityl)lumazine; 5-Amino-6-(5'-phospho-D-ribitylamino)uracil; 5-Amino-6-(1-D-ribitylamino)uracil; 7-Hydroxy-6-methyl-8-ribityllumazine; L-3,4-Dihydroxybutan-2-one 4-phosphate; 2-Amino-5-formylamino-6-(5-phospho-D-ribosylamino)pyrimidin-4(3H)-one; 2,5-Diamino-6-(5-phospho-D-ribitylamino)pyrimidin-4(3H)-one; Dimethylallyl phosphate; Prenylated FMNH2

The pathway described above: Riboflavin metabolism - Alicyclobacillus dauci
KEGG pathway adau00740
Class: Metabolism > Metabolism of cofactors and vitamins

[Modules complete in this genome]
- Riboflavin biosynthesis, plants and bacteria, GTP => riboflavin/FMN/FAD (M00125)

[Related pathways]
- Pentose phosphate pathway; Pentose and glucuronate interconversions; Purine metabolism; Porphyrin metabolism; Terpenoid backbone biosynthesis
